Organism: Epilithonimonas hominis. Proteins placed by automatic annotation (unreviewed entries).

Sub-pathway: 5-aminolevulinate from L-glutamyl-tRNA(Glu)
Step 1 of 2: glutamyl-tRNA reductase (EC 1.2.1.70). Genes: hemA (SAMN05421793_14211, A0A1H6LE78)
  (S)-4-amino-5-oxopentanoate + tRNA(Glu) + NADP(+) = L-glutamyl-tRNA(Glu) + NADPH + H(+) [RHEA:12344]
Step 2 of 2: glutamate-1-semialdehyde 2,1-aminomutase (EC 5.4.3.8). Genes: hemL (SAMN05421793_12050, A0A1H6K2L8)
  (S)-4-amino-5-oxopentanoate = 5-aminolevulinate [RHEA:14265]

Sub-pathway: coproporphyrinogen-III from 5-aminolevulinate
Step 1 of 4: porphobilinogen synthase (EC 4.2.1.24). Genes: SAMN05421793_11624 (A0A1H6JKA1)
  2 5-aminolevulinate = porphobilinogen + 2 H2O + H(+) [RHEA:24064]
Step 4 of 4: uroporphyrinogen decarboxylase (EC 4.1.1.37). Genes: hemE (SAMN05421793_14214, A0A1H6LDJ8)
  uroporphyrinogen III + 4 H(+) = coproporphyrinogen III + 4 CO2 [RHEA:19865]

Sub-pathway: protoporphyrinogen-IX from coproporphyrinogen-III (AdoMet route)
Step 1 of 1: coproporphyrinogen dehydrogenase (EC 1.3.98.3). Genes: SAMN05421793_11812 (A0A1H6K2J8)
  coproporphyrinogen III + 2 S-adenosyl-L-methionine = protoporphyrinogen IX + 2 5'-deoxyadenosine + 2 L-methionine + 2 CO2 [RHEA:15425]

Sub-pathway: protoporphyrin-IX from protoporphyrinogen-IX
Step 1 of 1. Genes: SAMN05421793_12040 (A0A1H6K1H7)
  protoporphyrinogen IX + 3 A = protoporphyrin IX + 3 AH2 [RHEA:62000]

Pathway: protoporphyrin-IX biosynthesis (porphyrin-containing compound metabolism) in Epilithonimonas hominis.
